Organism: Lactiplantibacillus plantarum ZJ316, genome GCF_000338115.2 (Bacilli); 2 of 2 orthologous groups of one pathway present.

- AsnA, Asparagine synthetase A (COG2502; EC 6.3.1.1): ZJ316_RS04805 (WP_015379959.1, 335 aa)
- AsnB, Asparagine synthetase B (glutamine-hydrolyzing) (COG0367; EC 6.3.5.4): ZJ316_RS04945 (WP_015379980.1, 633 aa)

Pathway or system: Asparagine biosynthesis.
